Organism: Solanum tuberosum
Source: MapMan bin assignment (Mercator4 v7, UniTato)

Genes assigned to this bin (37):
PGSC0003DMG406000164, Soltu.DM.01G036020, Soltu.DM.01G042160, Soltu.DM.01G052050, Soltu.DM.02G010140, Soltu.DM.02G011380, Soltu.DM.03G005140, Soltu.DM.03G031740, Soltu.DM.03G036430, Soltu.DM.04G038110, Soltu.DM.06G019480, Soltu.DM.06G023880, Soltu.DM.06G023890, Soltu.DM.06G028550, Soltu.DM.06G028560, Soltu.DM.06G029050, Soltu.DM.07G004500, Soltu.DM.07G014060, Soltu.DM.07G014070, Soltu.DM.07G015340, Soltu.DM.08G011470, Soltu.DM.09G015500, Soltu.DM.09G023940, Soltu.DM.10G023960, Sotub01g014540,
Sotub01g027260, Sotub02g013470, Sotub03g015890, Sotub03g020060, Sotub03g021620, Sotub06g012050, Sotub08g011920, Sotub08g028190, Sotub09g008340, Sotub09g015660, Sotub10g017810, Sotub12g018680

MapMan bin: RNA biosynthesis > DNA-binding transcriptional regulation > beta-hairpin exposed by alpha/beta-scaffold structure > FRS/FRF transcription factor
Identifier: 14.5.7.4
Parent bin: RNA biosynthesis > DNA-binding transcriptional regulation > beta-hairpin exposed by alpha/beta-scaffold structure
